Path2Models BMID000000140260: Reactions with no subsystem (part 4 of 7)
Organism: Novosphingobium sp. PP1Y
988 reactions and 831 genes.

reaction | equation | compartment | EC | gene rule | PMID
MNXR61742_i | protein polypeptide chain <=> a peptide | intracellular | 3.4.11.15, 3.4.11.20, 3.4.11.21, 3.4.11.3, 3.4.11.6, 3.4.18.1, 3.4.21.-, 3.4.21.1, 3.4.21.10, 3.4.21.100, 3.4.21.102, 3.4.21.103, 3.4.21.106, 3.4.21.107, 3.4.21.108, 3.4.21.109, 3.4.21.112, 3.4.21.117, 3.4.21.118, 3.4.21.12, 3.4.21.19, 3.4.21.2, 3.4.21.20, 3.4.21.25, 3.4.21.26, 3.4.21.3, 3.4.21.34, 3.4.21.35, 3.4.21.36, 3.4.21.37, 3.4.21.39, 3.4.21.4, 3.4.21.48, 3.4.21.49, 3.4.21.50, 3.4.21.53, 3.4.21.57, 3.4.21.59, 3.4.21.61, 3.4.21.62, 3.4.21.63, 3.4.21.64, 3.4.21.65, 3.4.21.66, 3.4.21.67, 3.4.21.70, 3.4.21.71, 3.4.21.76, 3.4.21.78, 3.4.21.79, 3.4.21.80, 3.4.21.81, 3.4.21.82, 3.4.21.90, 3.4.21.91, 3.4.21.92, 3.4.21.93, 3.4.21.94, 3.4.21.96, 3.4.21.97, 3.4.21.99, 3.4.22.1, 3.4.22.10, 3.4.22.15, 3.4.22.16, 3.4.22.2, 3.4.22.25, 3.4.22.27, 3.4.22.3, 3.4.22.30, 3.4.22.31, 3.4.22.32, 3.4.22.33, 3.4.22.34, 3.4.22.35, 3.4.22.37, 3.4.22.38, 3.4.22.39, 3.4.22.41, 3.4.22.42, 3.4.22.43, 3.4.22.44, 3.4.22.46, 3.4.22.47, 3.4.22.48, 3.4.22.50, 3.4.22.51, 3.4.22.52, 3.4.22.6, 3.4.22.67, 3.4.22.7, 3.4.22.8, 3.4.23.1, 3.4.23.12, 3.4.23.16, 3.4.23.18, 3.4.23.19, 3.4.23.2, 3.4.23.20, 3.4.23.21, 3.4.23.22, 3.4.23.23, 3.4.23.24, 3.4.23.25, 3.4.23.26, 3.4.23.28, 3.4.23.29, 3.4.23.3, 3.4.23.30, 3.4.23.31, 3.4.23.32, 3.4.23.34, 3.4.23.40, 3.4.23.41, 3.4.23.42, 3.4.23.44, 3.4.23.47, 3.4.23.49, 3.4.23.5, 3.4.24.1, 3.4.24.11, 3.4.24.12, 3.4.24.15, 3.4.24.17, 3.4.24.18, 3.4.24.20, 3.4.24.21, 3.4.24.22, 3.4.24.23, 3.4.24.24, 3.4.24.25, 3.4.24.26, 3.4.24.27, 3.4.24.28, 3.4.24.29, 3.4.24.30, 3.4.24.31, 3.4.24.33, 3.4.24.34, 3.4.24.35, 3.4.24.36, 3.4.24.37, 3.4.24.38, 3.4.24.39, 3.4.24.40, 3.4.24.41, 3.4.24.42, 3.4.24.43, 3.4.24.44, 3.4.24.45, 3.4.24.46, 3.4.24.47, 3.4.24.48, 3.4.24.49, 3.4.24.50, 3.4.24.51, 3.4.24.52, 3.4.24.53, 3.4.24.54, 3.4.24.6, 3.4.24.60, 3.4.24.61, 3.4.24.62, 3.4.24.63, 3.4.24.65, 3.4.24.66, 3.4.24.67, 3.4.24.69, 3.4.24.72, 3.4.24.73, 3.4.24.74, 3.4.24.78, 3.4.24.81, 3.4.24.83, 3.4.24.85, 3.4.25.1, 5.3.4.1 | MetaCyc_GJD2_2040_MONOMER or MetaCyc_GJD2_63_MONOMER or MetaCyc_GJD2_1794_MONOMER or MetaCyc_GJD2_1797_MONOMER or MetaCyc_GJD2_1650_MONOMER or MetaCyc_GJD2_506_MONOMER or MetaCyc_GJD2_507_MONOMER or MetaCyc_GJD2_1456_MONOMER or MetaCyc_GJD2_1556_MONOMER or MetaCyc_GJD2_2310_MONOMER or MetaCyc_GJD2_876_MONOMER or MetaCyc_GJD2_2756_MONOMER or MetaCyc_GJD2_2668_MONOMER | -
MNXR61807_i | H2O + protein polypeptide chain <=> a peptide | intracellular | 3.4.24.-, 3.4.24.55, 3.4.24.76, 3.4.24.77 | MetaCyc_GJD2_1794_MONOMER | -
MNXR61786_i | H2O + a peptide with a leader sequence <=> a leader sequence + a peptide | intracellular | 3.4.21.89 | MetaCyc_GJD2_459_MONOMER or MetaCyc_GJD2_2825_MONOMER | -
MNXR61801_i | a cleaved type IV prepillin + a peptide <=> a type IV prepillin | intracellular | 3.4.23.43 | MetaCyc_GJD2_1849_MONOMER | -
MNXR61783_i | oligopeptide <=> a peptide | intracellular | 3.4.21.83, 3.4.24.16, 3.4.24.70 | MetaCyc_GJD2_3422_MONOMER or MetaCyc_GJD2_1794_MONOMER or MetaCyc_GJD2_3333_MONOMER | -
MNXR61809_i | H2O + a O-sialoglycoprotein <=> a peptide | intracellular | 3.4.24.57 | MetaCyc_GJD2_3224_MONOMER | -
MNXR61747_i | L-proline + a peptide <=> a L-prolyl peptide + H2O | intracellular | 3.4.11.5 | MetaCyc_GJD2_1262_MONOMER | -
MNXR61744_i | H2O + a protein with N-terminal methionine <=> L-methionine zwitterion + a peptide | intracellular | 3.4.11.18 | MetaCyc_GJD2_557_MONOMER | -
MNXR585_i: O-acetyl-L-homoserine:methanethiol 3-amino-3-carboxypropyltransferase | H(+) + acetate + L-methionine zwitterion <=> methanethiol + O-acetyl-L-homoserine zwitterion | intracellular | 2.5.1.49, 4.2.99.10 | MetaCyc_GJD2_3654_MONOMER | -
RXN-14007 | 1-methylthio-xylulose 5-phosphate: C6H11O7PS + 2 H(+) <=> 1-deoxy-D-xylulose 5-phosphate(2-) + methanethiol | intracellular | - | - | -
MNXR17318_i: R07464 | 4-methyl-5-(2-phosphonatooxyethyl)thiazole(2-) <=> C15815 + 1-deoxy-D-xylulose 5-phosphate(2-) + L-tyrosine zwitterion | intracellular | - | PP1Y_AT36823 | -
MNXR17319_i: R07465 | 2-iminoacetate + C15815 + L-tyrosine zwitterion <=> 4-methyl-5-(2-phosphonatooxyethyl)thiazole(2-) | intracellular | - | PP1Y_AT36823 | -
RXN-13907 | L-phenylalanine + 10-formyltetrahydrofolate(2-) + dioxygen <=> L-tyrosine zwitterion + 10-formyltetrahydrofolate-4a-carbinolamine: C20H21N7O8 | intracellular | - | MetaCyc_GJD2_655_MONOMER | -
MNXR4244_i: L-phenylalanine,tetrahydrobiopterin:oxygen oxidoreductase(4-hydroxylating) | 5,6,7,8-tetrahydrobiopterin + dioxygen + L-phenylalanine <=> 4a-hydroxytetrahydrobiopterin + L-tyrosine zwitterion | intracellular | 1.14.16.1 | MetaCyc_GJD2_655_MONOMER | -
MNXR37718_i | 4a-hydroxytetrahydrobiopterin <=> H2O + 7,8-dihydrobiopterin | intracellular | 4.2.1.96 | MetaCyc_GJD2_700_MONOMER | -
MNXR37719_i | 5,6,7,8-tetrahydrobiopterin + NAD(+) <=> H(+) + NADH(2-) + 7,8-dihydrobiopterin | intracellular | 1.5.1.- | - | -
MNXR23952_i | H(+) + NADH(2-) + a trans dodec-2-enoyl-[acp] <=> a dodecanoyl-[acp] + NAD(+) | intracellular | 1.3.1.9 | - | -
MNXR23876_i | H(+) + NADPH + a trans dodec-2-enoyl-[acp] <=> NADP(+) + a dodecanoyl-[acp] | intracellular | 1.3.1.39 | MetaCyc_GJD2_3761_MONOMER or MetaCyc_GJD2_4119_MONOMER or MetaCyc_GJD2_1208_MONOMER or MetaCyc_GJD2_1751_MONOMER or MetaCyc_GJD2_2883_MONOMER | -
MNXR63796_i | H(+) + a dodecanoyl-[acp] + malonyl-CoA <=> CoA + CO(2) + a 3-oxo-myristoyl-[acp] | intracellular | 2.3.1.41 | MetaCyc_GJD2_3761_MONOMER or MetaCyc_GJD2_4119_MONOMER or MetaCyc_GJD2_1208_MONOMER or MetaCyc_GJD2_1751_MONOMER or MetaCyc_GJD2_2883_MONOMER | -
MNXR37884_i | CO(2) + a 3-oxo-myristoyl-[acp] + holo-[acyl-carrier protein] <=> a dodecanoyl-[acp] + a malonyl-[acp] | intracellular | 2.3.1.41 | - | -
MNXR19386_i | CoA + CO(2) + an acetoacetyl-[acp] <=> acetyl-CoA(4-) + a malonyl-[acp] | intracellular | 2.3.1.180 | MetaCyc_GJD2_2619_MONOMER | -
MNXR62388_i | a 3-oxo-glutaryl-[acp] methyl ester + CoA + CO(2) <=> a malonyl-[acp] + malonyl-CoA methyl ester | intracellular | 2.3.1.180 | MetaCyc_GJD2_2619_MONOMER | -
MNXR64048_i | a cis,cis-delta5,23-C42:2-[acp] + a malonyl-[acp] <=> a cis,cis-delta7,25-3-oxo-C44:2-[acp] + CO(2) + holo-[acyl-carrier protein] | intracellular | 2.3.1.179 | MetaCyc_GJD2_4445_MONOMER or MetaCyc_GJD2_1391_MONOMER | -
MNXR64056_i | H(+) + a cis,cis-delta7,25-3-oxo-C44:2-[acp] + NADPH <=> a cis,cis-delta7,25-3-hydroxyC44:2-[acp] + NADP(+) | intracellular | 1.1.1.100 | MetaCyc_GJD2_3546_MONOMER or MetaCyc_GJD2_3765_MONOMER or MetaCyc_GJD2_4352_MONOMER or MetaCyc_GJD2_1012_MONOMER or MetaCyc_GJD2_1229_MONOMER or MetaCyc_GJD2_1237_MONOMER or MetaCyc_GJD2_1278_MONOMER or MetaCyc_GJD2_1754_MONOMER or MetaCyc_GJD2_2057_MONOMER | -
MNXR5779_i | 2 H2O + NADP(+) + 14-oxolanosterol <=> H(+) + dioxygen + NADPH + 14-hydroxylanosterol | intracellular | - | MetaCyc_GJD2_3818_MONOMER | -
MNXR64137_i | H2O + NADP(+) + 14-hydroxylanosterol <=> H(+) + dioxygen + NADPH + lanosterol | intracellular | - | MetaCyc_GJD2_3818_MONOMER | -
MNXR21804_i | NADH(2-) + 4α-hydroxymethyl-stigmasta-7,24(241)-dien-3β-ol + ferricytochrome b5 + dioxygen <=> 4α-formyl-stigmasta-7,24(241)-dien-3β-ol + ferrocytochrome b5 + 2 H2O + NAD(+) | intracellular | 1.14.13.- | - | -
MNXR21803_i | NADH(2-) + ferricytochrome b5 + (Z)-24-ethylidenelophenol + dioxygen <=> 4α-hydroxymethyl-stigmasta-7,24(241)-dien-3β-ol + ferrocytochrome b5 + H2O + NAD(+) | intracellular | 1.14.13.- | - | -
MNXR21800_i | NADH(2-) + 4α-formyl-ergosta-7,24(241)-dien-3β-ol + ferricytochrome b5 + dioxygen <=> 4α-carboxy-ergosta-7,24(241)-dien-3β-ol + ferrocytochrome b5 + H2O + NAD(+) | intracellular | 1.14.13.- | - | -
MNXR21801_i | NADH(2-) + episterone + CO(2) <=> 4α-carboxy-ergosta-7,24(241)-dien-3β-ol + NAD(+) | intracellular | 1.1.1.- | - | -
MNXR56671_i: acyl-[acyl-carrier-protein]:NAD+ oxidoreductase | H(+) + NADH(2-) + a trans-2-enoyl-[acyl-carrier protein] <=> NAD(+) + acyl-[acyl-carrier protein] | intracellular | 1.3.1.9 | MetaCyc_GJD2_59_MONOMER | -
RXN-13835 | acyl-[acyl-carrier protein] + a reduced flavodoxin + dioxygen <=> a 7-hydroxy-long-chain acyl-[acp]: + an oxidized flavodoxin + H2O | intracellular | - | - | -
RXN-13991 | a 7,8-dihydroxy-long-chain acyl-[acp]: + dioxygen + a reduced flavodoxin <=> 7-oxoheptanoyl-[acyl-carrier-protein]: + an n-alkanal + 2 H2O + an oxidized flavodoxin | intracellular | - | - | -
MNXR60398_i: n-alkanal:NADP+ 2-oxidoreductase | H(+) + a 2-alkenal + NADPH <=> an n-alkanal + NADP(+) | intracellular | 1.3.1.74 | MetaCyc_GJD2_3678_MONOMER | -
RXN-13834 | acyl-[acyl-carrier protein] + 2 a reduced flavodoxin + 3 dioxygen <=> a pimelyl-[acp] + an n-alkanal + 2 an oxidized flavodoxin + 3 H2O + H(+) | intracellular | - | - | -
MNXR21513_i | H(+) + a pimelyl-[acp] + methanol <=> a pimelyl-[acp] methyl ester + H2O | intracellular | 3.1.1.85 | - | -
MNXR21512_i | H(+) + an enoylpimelyl-[acp] methyl ester + NADPH <=> a pimelyl-[acp] methyl ester + NADP(+) | intracellular | 1.3.1.10 | - | -
MNXR7089_i: Secondary alcohol:NADP+ oxidoreductase | H(+) + NADPH + ketone <=> a secondary alcohol + NADP(+) | intracellular | 1.1.1.184 | MetaCyc_GJD2_3813_MONOMER | -
MNXR8926_i: Secondary_alcohol:NAD+ oxidoreductase | H(+) + NADH(2-) + ketone <=> a secondary alcohol + NAD(+) | intracellular | 1.1.1.1, 1.1.1.- | MetaCyc_GJD2_3662_MONOMER or MetaCyc_GJD2_3800_MONOMER or MetaCyc_GJD2_3966_MONOMER or MetaCyc_GJD2_5_MONOMER or MetaCyc_GJD2_33_MONOMER or MetaCyc_GJD2_424_MONOMER or MetaCyc_GJD2_1112_MONOMER or MetaCyc_GJD2_1265_MONOMER or MetaCyc_GJD2_1267_MONOMER or MetaCyc_GJD2_1272_MONOMER or MetaCyc_GJD2_1275_MONOMER or MetaCyc_GJD2_1655_MONOMER or MetaCyc_GJD2_2182_MONOMER or MetaCyc_GJD2_3304_MONOMER | -
MNXR22555_i | H2O + D-glyceraldehyde 3-phosphate + NAD(+) <=> 2 H(+) + NADH(2-) + 3-phospho-D-glycerate | intracellular | 1.2.1.3 | MetaCyc_GJD2_3883_MONOMER or MetaCyc_GJD2_563_MONOMER or MetaCyc_GJD2_1126_MONOMER | -
MNXR22349_i | NADH(2-) + H2O <=> (6R)-6beta-hydroxy-1,4,5,6-tetrahydronicotinamide adenine dinucleotide | intracellular | - | - | -
MNXR6913_i | H(+) + NADH(2-) + D-ribulose <=> D-ribitol + NAD(+) | intracellular | 1.1.1.56 | MetaCyc_GJD2_4265_MONOMER | -
MNXR23091_i | 2 H2O + L-1-piperideine-6-carboxylate + NAD(+) <=> H(+) + NADH(2-) + L-2-aminoadipate | intracellular | 1.2.1.- | - | -
RXN-13773 | L-gluconate: C6H11O7 + NAD(+) <=> 5-dehydro-L-gluconate: C6H9O7 + NADH(2-) + H(+) | intracellular | - | - | -
RXN-13771 | L-glucose + NAD(+) <=> L-glucono-1,5-lactone: C6H10O6 + NADH(2-) + H(+) | intracellular | - | - | -
MNXR22364_i | 2 H(+) + NADH(2-) + 3-oxo-24-ethyl-cholest-4-en-26-oate <=> 3-oxo-24-ethyl-26-al-cholest-4-ene + H2O + NAD(+) | intracellular | 1.2.1.- | - | -
MNXR62331_i | H(+) + NADH(2-) + bicarbonate + propanoyl-CoA <=> CoA + H2O + NAD(+) + (S)-methylmalonate semialdehyde | intracellular | 1.2.1.27 | - | -
RXN-14056 | (R)-methylmalonate-semialdehyde <=> (S)-methylmalonate semialdehyde | intracellular | - | - | -
MNXR3956_i: 3-methyl-2-oxobutanoate:NAD+ oxidoreductase (CoA-mehtylpropanoylating) | CoA + 3-methyl-2-oxobutanoate + NAD(+) <=> NADH(2-) + CO(2) + isobutyryl-CoA | intracellular | 1.2.1.25 | MetaCyc_GJD2_2740_MONOMER | -
MNXR62640_i | 2 H(+) + 2-Methyl-4-amino-5-hydroxymethylpyrimidine diphosphate + 2-(2-carboxy-4-methylthiazol-5-yl)ethyl phosphate <=> diphosphate(3-) + CO(2) + thiamine(1+) monophosphate(2-) | intracellular | 2.5.1.3 | MetaCyc_GJD2_2726_MONOMER | -
MNXR62231_i | 2-Hydroxymuconate semialdehyde + CO(2) <=> H(+) + H(+) + 2-hydroxy-5-carboxymuconate-6-semialdehyde | intracellular | - | - | -
MNXR20389_i | glycine + a [glycine-cleavage complex H protein] N6-lipoyl-L-lysine <=> a [glycine-cleavage complex H protein] N6-aminomethyldihydrolipoyl-L-lysine + CO(2) | intracellular | 1.4.4.2 | MetaCyc_GJD2_2645_MONOMER or MetaCyc_GJD2_2646_MONOMER | -
MNXR20390_i | a [glycine-cleavage complex H protein] N6-aminomethyldihydrolipoyl-L-lysine + (6S)-5,6,7,8-tetrahydrofolate <=> a [glycine-cleavage complex H protein] N6-dihydrolipoyl-L-lysine + NH4(+) + (6R)-5,10-methylenetetrahydrofolate | intracellular | 2.1.2.10 | MetaCyc_GJD2_4084_MONOMER or MetaCyc_GJD2_1106_MONOMER or MetaCyc_GJD2_2648_MONOMER | -
MNXR23378_i | H(+) + NADH(2-) + a [glycine-cleavage complex H protein] N6-lipoyl-L-lysine <=> a [glycine-cleavage complex H protein] N6-dihydrolipoyl-L-lysine + NAD(+) | intracellular | 1.8.1.4 | - | -
MNXR61443_i | H(+) + NADH(2-) + 2-methylacetoacetyl-CoA(4-) <=> 2-methyl-3-hydroxybutyryl-CoA + NAD(+) | intracellular | 1.1.1.178 | MetaCyc_GJD2_3768_MONOMER | -
MNXR64201_i | H2O + 2-methylbut-2-enoyl-CoA <=> 2-methyl-3-hydroxybutyryl-CoA | intracellular | 4.2.1.17 | MetaCyc_GJD2_4009_MONOMER or MetaCyc_GJD2_3772_MONOMER or MetaCyc_GJD2_3774_MONOMER or MetaCyc_GJD2_4089_MONOMER or MetaCyc_GJD2_4215_MONOMER or MetaCyc_GJD2_4357_MONOMER or MetaCyc_GJD2_363_MONOMER or MetaCyc_GJD2_913_MONOMER or MetaCyc_GJD2_1235_MONOMER or MetaCyc_GJD2_1256_MONOMER or MetaCyc_GJD2_1954_MONOMER or MetaCyc_GJD2_1962_MONOMER or MetaCyc_GJD2_1963_MONOMER or MetaCyc_GJD2_3447_MONOMER | -
MNXR32040_i: (S)-3-methyl-2-oxopentanoate:NAD+ 2-oxidoreductase (CoA-methylbutanoylating) | CoA + (S)-3-methyl-2-oxovalerate + NAD(+) <=> NADH(2-) + CO(2) + 2-methylbutanoyl-CoA | intracellular | 1.2.1.-, 1.2.1.25 | MetaCyc_GJD2_1660_MONOMER | -
MNXR36760_i | an oxidized electron-transfer flavoprotein + 2-methylbutanoyl-CoA <=> a reduced electron-transfer flavoprotein + 2-methylbut-2-enoyl-CoA | intracellular | 1.3.8.5 | - | -
MNXR20180_i | crotonoyl-CoA(4-) + a reduced electron-transfer flavoprotein <=> an oxidized electron-transfer flavoprotein + butanoyl-CoA | intracellular | 1.3.8.1 | MetaCyc_GJD2_1961_MONOMER | -
MNXR62994_i | an oxidized electron-transfer flavoprotein + a short-chain 2,3,4-saturated fatty acyl CoA <=> a reduced electron-transfer flavoprotein + a short-chain trans-2,3-dehydroacyl-CoA | intracellular | 1.3.8.1 | MetaCyc_GJD2_1961_MONOMER | -
MNXR63858_i | an oxidized electron-transfer flavoprotein + isovaleryl-CoA <=> a reduced electron-transfer flavoprotein + 3-methylcrotonyl-CoA | intracellular | 1.3.8.4 | MetaCyc_GJD2_3955_MONOMER | -
MNXR63112_i | an oxidized electron-transfer flavoprotein + decanoyl-CoA <=> a reduced electron-transfer flavoprotein + trans-dec-2-enoyl-CoA | intracellular | 1.3.8.7 | MetaCyc_GJD2_1130_MONOMER or MetaCyc_GJD2_1217_MONOMER or MetaCyc_GJD2_1222_MONOMER or MetaCyc_GJD2_1224_MONOMER or MetaCyc_GJD2_1233_MONOMER or MetaCyc_GJD2_1301_MONOMER or MetaCyc_GJD2_1306_MONOMER or MetaCyc_GJD2_1311_MONOMER or MetaCyc_GJD2_2249_MONOMER or MetaCyc_GJD2_2974_MONOMER or MetaCyc_GJD2_2977_MONOMER or MetaCyc_GJD2_2980_MONOMER or MetaCyc_GJD2_3031_MONOMER or MetaCyc_GJD2_3034_MONOMER or MetaCyc_GJD2_3037_MONOMER or MetaCyc_GJD2_3113_MONOMER or MetaCyc_GJD2_3280_MONOMER | -
MNXR62459_i | an oxidized electron-transfer flavoprotein + a medium-chain 2,3,4-saturated fatty acyl CoA <=> a reduced electron-transfer flavoprotein + a medium-chain trans-2,3-dehydroacyl-CoA | intracellular | 1.3.8.7 | MetaCyc_GJD2_3779_MONOMER or MetaCyc_GJD2_1130_MONOMER or MetaCyc_GJD2_1217_MONOMER or MetaCyc_GJD2_1222_MONOMER or MetaCyc_GJD2_1224_MONOMER or MetaCyc_GJD2_1233_MONOMER or MetaCyc_GJD2_1301_MONOMER or MetaCyc_GJD2_1306_MONOMER or MetaCyc_GJD2_1311_MONOMER or MetaCyc_GJD2_2249_MONOMER or MetaCyc_GJD2_2974_MONOMER or MetaCyc_GJD2_2977_MONOMER or MetaCyc_GJD2_2980_MONOMER or MetaCyc_GJD2_3031_MONOMER or MetaCyc_GJD2_3034_MONOMER or MetaCyc_GJD2_3037_MONOMER or MetaCyc_GJD2_3113_MONOMER or MetaCyc_GJD2_3280_MONOMER | -
MNXR61857_i | an oxidized electron-transfer flavoprotein + a 2,3,4-saturated fatty acyl CoA <=> a reduced electron-transfer flavoprotein + a trans-2-enoyl-CoA | intracellular | 1.3.8.- | MetaCyc_GJD2_3779_MONOMER or MetaCyc_GJD2_1130_MONOMER or MetaCyc_GJD2_1217_MONOMER or MetaCyc_GJD2_1222_MONOMER or MetaCyc_GJD2_1224_MONOMER or MetaCyc_GJD2_1233_MONOMER or MetaCyc_GJD2_1301_MONOMER or MetaCyc_GJD2_1306_MONOMER or MetaCyc_GJD2_1311_MONOMER or MetaCyc_GJD2_2249_MONOMER or MetaCyc_GJD2_2974_MONOMER or MetaCyc_GJD2_2977_MONOMER or MetaCyc_GJD2_2980_MONOMER or MetaCyc_GJD2_3031_MONOMER or MetaCyc_GJD2_3034_MONOMER or MetaCyc_GJD2_3037_MONOMER or MetaCyc_GJD2_3113_MONOMER or MetaCyc_GJD2_3280_MONOMER | -
MNXR24757_i | H2O + an oxidized electron-transfer flavoprotein + sarcosine <=> a reduced electron-transfer flavoprotein + glycine + formaldehyde | intracellular | 1.5.8.3 | - | -
MNXR4427_i: methanol:hydrogen-peroxide oxidoreductase | 2 H2O + formaldehyde <=> methanol + hydrogen peroxide | intracellular | 1.11.1.21, 1.11.1.6, 1.11.1.7 | PP1Y_AT24846 or PP1Y_Mpl10536 | -
MNXR24752_i | H(+) + methanol + salicylate <=> methyl salicylate + H2O | intracellular | 3.1.1.1 | MetaCyc_GJD2_3911_MONOMER or MetaCyc_GJD2_4299_MONOMER or MetaCyc_GJD2_916_MONOMER | -
MNXR62209_i | H2O + methyl (-)-jasmonate <=> H(+) + methanol + jasmonate | intracellular | 3.1.1.1 | MetaCyc_GJD2_3911_MONOMER or MetaCyc_GJD2_4299_MONOMER or MetaCyc_GJD2_916_MONOMER | -
MNXR21002_i | H(+) + methanol + indole-3-acetate <=> methyl indole-3-acetate + H2O | intracellular | 3.1.1.1 | MetaCyc_GJD2_3911_MONOMER or MetaCyc_GJD2_4299_MONOMER or MetaCyc_GJD2_916_MONOMER | -
MNXR18591_i: R09093 | (6R)-5,10-methylenetetrahydrofolate + H2O <=> formaldehyde + (6S)-5,6,7,8-tetrahydrofolate | intracellular | - | - | -
MNXR22523_i | H2O + an oxidized amicyanin + methylammonium <=> NH4(+) + a reduced amicyanin + formaldehyde | intracellular | 1.4.9.1 | MetaCyc_GJD2_4124_MONOMER or MetaCyc_GJD2_4127_MONOMER | -
MNXR24226_i | H(+) + NH4(+) <=> NH4(+) | intracellular | - | - | -
MNXR21397_i | H(+) + diphosphate(3-) + N-acetylmuramoyl-L-alanyl-D-isoglutaminyl-N-(β-D-asparaginyl)-L-lysyl-D-alanyl-D-alanine-diphosphoundecaprenyl-N-acetylglucosamine + AMP <=> N-acetylmuramoyl-L-alanyl-D-isoglutaminyl-N-(β-D-asparatyl)-L-lysyl-D-alanyl-D-alanine-diphosphoundecaprenyl-N-acetylglucosamine + NH4(+) + ATP | intracellular | 6.3.1.- | MetaCyc_GJD2_4540_MONOMER or MetaCyc_GJD2_1562_MONOMER | -
MNXR61902_i | H2O + a [protein]-L-glutamine <=> NH4(+) + peptidyl-glutamate | intracellular | 3.5.1.44 | MetaCyc_GJD2_1736_MONOMER | -
MNXR24109_i | H2O + [tRNAArg2]-adenosine34 <=> NH4(+) + [tRNAArg2]-inosine34 | intracellular | 3.5.4.- | MetaCyc_GJD2_3496_MONOMER | -
MNXR1067_i: R07641 | 2 H(+) + carbamoyl phosphate(2-) + 2 ADP + phosphate <=> NH4(+) + 2 ATP + bicarbonate | intracellular | 6.3.4.16, 6.3.5.5 | MetaCyc_GJD2_2354_MONOMER or MetaCyc_GJD2_2356_MONOMER | -
MNXR6776_i | oxaloacetate + phosphate <=> bicarbonate + phosphoenolpyruvate | intracellular | 4.1.1.31 | MetaCyc_GJD2_665_MONOMER | -
MNXR62030_i | H(+) + ADP + phosphate + 3-methylglutaconyl-CoA <=> ATP + bicarbonate + 3-methylcrotonyl-CoA | intracellular | 6.4.1.4 | MetaCyc_GJD2_418_MONOMER | -
MNXR61613_i | pyruvate + 3'-phospho-L-histidine <=> a [protein]-L-histidine + phosphoenolpyruvate | intracellular | 2.7.3.9 | MetaCyc_GJD2_4167_MONOMER or MetaCyc_GJD2_594_MONOMER | -
MNXR62005_i | 3'-phospho-L-histidine + alpha-lactose <=> lactose 6-phosphate + a [protein]-L-histidine | intracellular | 2.7.1.69 | MetaCyc_GJD2_2681_MONOMER or MetaCyc_GJD2_3524_MONOMER | -
MNXR61950_i | H2O + a [protein]-L-histidine + D-fructofuranose 1-phosphate(2-) <=> keto-D-fructose + 3'-phospho-L-histidine | intracellular | 2.7.1.69 | MetaCyc_GJD2_2681_MONOMER or MetaCyc_GJD2_3524_MONOMER | -
MNXR61962_i | D-glucopyranose <=> keto-D-fructose | intracellular | 5.3.1.5 | MetaCyc_GJD2_1923_MONOMER | -
MNXR37417_i | H(+) + ADP + beta-D-fructofuranose 6-phosphate(2-) <=> keto-D-fructose + ATP | intracellular | 2.7.1.4 | MetaCyc_GJD2_3439_MONOMER | -
MNXR61610_i | sucrose + 3'-phospho-L-histidine <=> a [protein]-L-histidine + sugar phosphate | intracellular | 2.7.1.69 | MetaCyc_GJD2_2681_MONOMER or MetaCyc_GJD2_3524_MONOMER | -
MNXR19579_i | H(+) + a protein N-phospho-L-histidine + ADP <=> ATP + a [protein]-L-histidine | intracellular | 2.7.13.3 | MetaCyc_GJD2_958_MONOMER or MetaCyc_GJD2_1717_MONOMER or MetaCyc_GJD2_1904_MONOMER or MetaCyc_GJD2_3933_MONOMER or MetaCyc_GJD2_4283_MONOMER or MetaCyc_GJD2_670_MONOMER or MetaCyc_GJD2_1733_MONOMER or MetaCyc_GJD2_2468_MONOMER or MetaCyc_GJD2_2765_MONOMER or MetaCyc_GJD2_4669_MONOMER | -
MNXR37222_i | 4 H(+) + H2O + 4 porphobilinogen(1-) <=> 4 H(+) + 4 NH4(+) + hydroxymethylbilane | intracellular | 2.5.1.61 | MetaCyc_GJD2_3225_MONOMER | -
MNXR32575_i | H2O + uroporphyrinogen III(8-) <=> hydroxymethylbilane | intracellular | 4.2.1.75 | MetaCyc_GJD2_3226_MONOMER | -
MNXR61343_i: L-glutamate:ferredoxin oxidoreductase (deaminating) | 3 H(+) + NH4(+) + 2 reduced ferredoxin + 2-oxoglutarate <=> 2 oxidized ferredoxin + H2O + L-glutamate | intracellular | 1.4.7.1 | MetaCyc_GJD2_6_MONOMER or MetaCyc_GJD2_2186_MONOMER | -
MNXR56779_i: hydrogen:ferredoxin oxidoreductase | 2 H(+) + reduced ferredoxin <=> oxidized ferredoxin + H2 | intracellular | 1.12.7.2, 1.12.99.- | - | -
MNXR33709_i: L-Lysine:2-oxoglutarate 6-aminotransferase | 2-oxoglutarate + L-lysinium(1+) <=> allysine zwitterion + L-glutamate | intracellular | 2.6.1.36 | - | -
MNXR63001_i | L-glutamate + N-acetylglutaminylglutamine amide <=> L-glutamine zwitterion + N-acetylglutaminylglutamine | intracellular | - | MetaCyc_GJD2_820_MONOMER | -
MNXR33700_i: dTDP-4-amino-4,6-dideoxy-D-galactose:2-oxoglutarate aminotransferase | dTDP-4-amino-4,6-dideoxy-D-galactose + 2-oxoglutarate <=> dTDP-4-dehydro-6-deoxy-alpha-D-glucose + L-glutamate | intracellular | 2.6.1.-, 2.6.1.59 | - | -
MNXR61606_i | 2-oxoglutarate + aromatic amino acid <=> L-glutamate + an aromatic oxo-acid | intracellular | 2.6.1.57 | MetaCyc_GJD2_1153_MONOMER | -
MNXR62026_i | (6S)-5,6,7,8-tetrahydrofolate + N-formylmethionyl-tRNA(fMet) <=> 10-formyltetrahydrofolate(2-) + L-methionyl-tRNA(fMet) | intracellular | 2.1.2.9 | MetaCyc_GJD2_2688_MONOMER | -
MNXR36124_i | S-alkyl-L-cysteine + glycine <=> a [Cys-Gly]-S-conjugate + H2O | intracellular | 3.4.11.2 | MetaCyc_GJD2_129_MONOMER or MetaCyc_GJD2_3295_MONOMER | -
MNXR63160_i | H2O + 4-hydroxy-2-nonenal-[Cys-Gly] conjugate <=> glycine + 4-hydroxy-2-nonenal-[L-Cys] conjugate | intracellular | 3.4.11.2 | - | -
MNXR20332_i | a cis-3-enoyl-CoA <=> a trans-2-enoyl-CoA | intracellular | 5.3.3.8 | MetaCyc_GJD2_4217_MONOMER | -
MNXR20333_i | H2O + a trans-2-enoyl-CoA <=> a (3S)-3-hydroxyacyl-CoA | intracellular | 4.2.1.17, 4.2.1.74 | MetaCyc_GJD2_4009_MONOMER or MetaCyc_GJD2_3772_MONOMER or MetaCyc_GJD2_3774_MONOMER or MetaCyc_GJD2_4089_MONOMER or MetaCyc_GJD2_4215_MONOMER or MetaCyc_GJD2_4357_MONOMER or MetaCyc_GJD2_363_MONOMER or MetaCyc_GJD2_913_MONOMER or MetaCyc_GJD2_1235_MONOMER or MetaCyc_GJD2_1256_MONOMER or MetaCyc_GJD2_1954_MONOMER or MetaCyc_GJD2_1962_MONOMER or MetaCyc_GJD2_1963_MONOMER or MetaCyc_GJD2_3447_MONOMER | -
MNXR61444_i | H(+) + NADH(2-) + 3-oxo-fatty acyl-CoA(4-) <=> a (3S)-3-hydroxyacyl-CoA + NAD(+) | intracellular | 1.1.1.211, 1.1.1.35 | MetaCyc_GJD2_3281_MONOMER | -
MNXR20609_i | a (3R)-3-hydroxyacyl-CoA <=> a (3S)-3-hydroxyacyl-CoA | intracellular | 5.1.2.3 | MetaCyc_GJD2_4217_MONOMER | -
MNXR22908_i | H(+) + NADH(2-) + 2-methylbutanal <=> 2-methylbutan-1-ol + NAD(+) | intracellular | 1.1.1.1 | MetaCyc_GJD2_3662_MONOMER or MetaCyc_GJD2_3800_MONOMER or MetaCyc_GJD2_3966_MONOMER or MetaCyc_GJD2_5_MONOMER or MetaCyc_GJD2_33_MONOMER or MetaCyc_GJD2_424_MONOMER or MetaCyc_GJD2_1112_MONOMER or MetaCyc_GJD2_1265_MONOMER or MetaCyc_GJD2_1267_MONOMER or MetaCyc_GJD2_1272_MONOMER or MetaCyc_GJD2_1275_MONOMER or MetaCyc_GJD2_1655_MONOMER or MetaCyc_GJD2_2182_MONOMER or MetaCyc_GJD2_3304_MONOMER | -
MNXR20269_i | H(+) + NADH(2-) + a D-threo-aldono-1,5-lactone <=> a D-threo-aldose + NAD(+) | intracellular | 1.1.1.122 | MetaCyc_GJD2_4267_MONOMER | -
MNXR22890_i | H(+) + NADH(2-) + isobutyraldehyde <=> isobutanol + NAD(+) | intracellular | 1.1.1.1 | MetaCyc_GJD2_3662_MONOMER or MetaCyc_GJD2_3800_MONOMER or MetaCyc_GJD2_3966_MONOMER or MetaCyc_GJD2_5_MONOMER or MetaCyc_GJD2_33_MONOMER or MetaCyc_GJD2_424_MONOMER or MetaCyc_GJD2_1112_MONOMER or MetaCyc_GJD2_1265_MONOMER or MetaCyc_GJD2_1267_MONOMER or MetaCyc_GJD2_1272_MONOMER or MetaCyc_GJD2_1275_MONOMER or MetaCyc_GJD2_1655_MONOMER or MetaCyc_GJD2_2182_MONOMER or MetaCyc_GJD2_3304_MONOMER | -
MNXR22689_i | H(+) + NADH(2-) + 3-indoleglycolaldehyde <=> NAD(+) + indole-3-glycol | intracellular | 1.1.1.1 | MetaCyc_GJD2_3662_MONOMER or MetaCyc_GJD2_3800_MONOMER or MetaCyc_GJD2_3966_MONOMER or MetaCyc_GJD2_5_MONOMER or MetaCyc_GJD2_33_MONOMER or MetaCyc_GJD2_424_MONOMER or MetaCyc_GJD2_1112_MONOMER or MetaCyc_GJD2_1265_MONOMER or MetaCyc_GJD2_1267_MONOMER or MetaCyc_GJD2_1272_MONOMER or MetaCyc_GJD2_1275_MONOMER or MetaCyc_GJD2_1655_MONOMER or MetaCyc_GJD2_2182_MONOMER or MetaCyc_GJD2_3304_MONOMER | -
MNXR21032_i | H(+) + NADH(2-) + (5-hydroxyindol-3-yl)acetaldehyde <=> NAD(+) + 5-hydroxytryptophol | intracellular | 1.1.1.1 | MetaCyc_GJD2_3662_MONOMER or MetaCyc_GJD2_3800_MONOMER or MetaCyc_GJD2_3966_MONOMER or MetaCyc_GJD2_5_MONOMER or MetaCyc_GJD2_33_MONOMER or MetaCyc_GJD2_424_MONOMER or MetaCyc_GJD2_1112_MONOMER or MetaCyc_GJD2_1265_MONOMER or MetaCyc_GJD2_1267_MONOMER or MetaCyc_GJD2_1272_MONOMER or MetaCyc_GJD2_1275_MONOMER or MetaCyc_GJD2_1655_MONOMER or MetaCyc_GJD2_2182_MONOMER or MetaCyc_GJD2_3304_MONOMER | -
MNXR16261_i: 3-Methylbutanol:NAD(P) oxidoreductase | H(+) + NADH(2-) + 3-methylbutanal <=> isoamylol + NAD(+) | intracellular | 1.1.1.1, 1.1.1.265 | MetaCyc_GJD2_3662_MONOMER or MetaCyc_GJD2_3800_MONOMER or MetaCyc_GJD2_3966_MONOMER or MetaCyc_GJD2_5_MONOMER or MetaCyc_GJD2_33_MONOMER or MetaCyc_GJD2_424_MONOMER or MetaCyc_GJD2_1112_MONOMER or MetaCyc_GJD2_1265_MONOMER or MetaCyc_GJD2_1267_MONOMER or MetaCyc_GJD2_1272_MONOMER or MetaCyc_GJD2_1275_MONOMER or MetaCyc_GJD2_1655_MONOMER or MetaCyc_GJD2_2182_MONOMER or MetaCyc_GJD2_3304_MONOMER | -
RXN66-478 | phytol + NAD(+) <=> phytenal: C20H38O + NADH(2-) + H(+) | intracellular | - | MetaCyc_GJD2_3662_MONOMER or MetaCyc_GJD2_3800_MONOMER or MetaCyc_GJD2_3966_MONOMER or MetaCyc_GJD2_5_MONOMER or MetaCyc_GJD2_33_MONOMER or MetaCyc_GJD2_424_MONOMER or MetaCyc_GJD2_1112_MONOMER or MetaCyc_GJD2_1265_MONOMER or MetaCyc_GJD2_1267_MONOMER or MetaCyc_GJD2_1272_MONOMER or MetaCyc_GJD2_1275_MONOMER or MetaCyc_GJD2_1655_MONOMER or MetaCyc_GJD2_2182_MONOMER or MetaCyc_GJD2_3304_MONOMER | -
MNXR21100_i | H(+) + NADH(2-) + 3-methoxy-4-hydroxyphenylglycolaldehyde <=> 3-methoxy-4-hydroxyphenylglycol + NAD(+) | intracellular | 1.1.1.1 | MetaCyc_GJD2_3662_MONOMER or MetaCyc_GJD2_3800_MONOMER or MetaCyc_GJD2_3966_MONOMER or MetaCyc_GJD2_5_MONOMER or MetaCyc_GJD2_33_MONOMER or MetaCyc_GJD2_424_MONOMER or MetaCyc_GJD2_1112_MONOMER or MetaCyc_GJD2_1265_MONOMER or MetaCyc_GJD2_1267_MONOMER or MetaCyc_GJD2_1272_MONOMER or MetaCyc_GJD2_1275_MONOMER or MetaCyc_GJD2_1655_MONOMER or MetaCyc_GJD2_2182_MONOMER or MetaCyc_GJD2_3304_MONOMER | -
MNXR22914_i | H(+) + NADH(2-) + 3-methylthiopropanal <=> 3-methylthiopropanol + NAD(+) | intracellular | 1.1.1.1 | MetaCyc_GJD2_3662_MONOMER or MetaCyc_GJD2_3800_MONOMER or MetaCyc_GJD2_3966_MONOMER or MetaCyc_GJD2_5_MONOMER or MetaCyc_GJD2_33_MONOMER or MetaCyc_GJD2_424_MONOMER or MetaCyc_GJD2_1112_MONOMER or MetaCyc_GJD2_1265_MONOMER or MetaCyc_GJD2_1267_MONOMER or MetaCyc_GJD2_1272_MONOMER or MetaCyc_GJD2_1275_MONOMER or MetaCyc_GJD2_1655_MONOMER or MetaCyc_GJD2_2182_MONOMER or MetaCyc_GJD2_3304_MONOMER | -
MNXR21799_i | NADH(2-) + 4α-hydroxymethyl-ergosta-7,24(241)-dien-3β-ol + ferricytochrome b5 + dioxygen <=> 4α-formyl-ergosta-7,24(241)-dien-3β-ol + ferrocytochrome b5 + 2 H2O + NAD(+) | intracellular | 1.14.13.- | - | -
MNXR21798_i | NADH(2-) + ferricytochrome b5 + 24-methylidenelophenol + dioxygen <=> 4α-hydroxymethyl-ergosta-7,24(241)-dien-3β-ol + ferrocytochrome b5 + H2O + NAD(+) | intracellular | 1.14.13.- | - | -
MNXR21795_i | NADH(2-) + 4α-formyl,4β,14α-dimethyl-9β,19-cyclo-5α-ergost-24(241)-en-3β-ol + ferricytochrome b5 + dioxygen <=> 4α-carboxy-4β,14α-dimethyl-9β,19-cyclo-5α-ergost-24(241)-en-3β-ol + ferrocytochrome b5 + H2O + NAD(+) | intracellular | 1.14.13.- | - | -
MNXR21796_i | NADH(2-) + cycloeucalenone + CO(2) <=> 4α-carboxy-4β,14α-dimethyl-9β,19-cyclo-5α-ergost-24(241)-en-3β-ol + NAD(+) | intracellular | 1.1.1.- | - | -
MNXR21794_i | NADH(2-) + ferricytochrome b5 + dioxygen + 24-methylenecycloartanol <=> 4α-hydroxymethyl,4β,14α-dimethyl-9β,19-cyclo-5α-ergost-24(241)-en-3β-ol + ferrocytochrome b5 + H2O + NAD(+) | intracellular | 1.14.13.- | - | -
MNXR21793_i | NADH(2-) + 4α-hydroxymethyl,4β,14α-dimethyl-9β,19-cyclo-5α-ergost-24(241)-en-3β-ol + ferricytochrome b5 + dioxygen <=> 4α-formyl,4β,14α-dimethyl-9β,19-cyclo-5α-ergost-24(241)-en-3β-ol + ferrocytochrome b5 + 2 H2O + NAD(+) | intracellular | 1.14.13.- | - | -
MNXR55548_i: Dihydrolipoamide:NAD+ oxidoreductase | H(+) + NADH(2-) + lipoamide <=> (R)-dihydrolipoamide + NAD(+) | intracellular | 1.8.1.4 | MetaCyc_GJD2_1660_MONOMER or MetaCyc_GJD2_2439_MONOMER | -